A KEGG organism pathway
Organism: Microcaldota archaeon (Prokaryotes > Archaea > Microcaldota > unclassified Microcaldota)
Derived from the reference map by orthology, which does not show that the pathway is active here.
Only part of this genome's gene assignments is listed here.

Genes:
* ARM1_0545: DNA-directed RNA polymerase subunit A" [K03042; EC 2.7.7.6]
* ARM1_0543: DNA-directed RNA polymerase subunit B' [K03044; EC 2.7.7.6]
* ARM1_0542: DNA-directed RNA polymerase subunit B" [K03045; EC 2.7.7.6]
* ARM1_0406: DNA-directed RNA polymerase subunit D [K03047; EC 2.7.7.6]
* ARM1_0771: DNA-directed RNA polymerase subunit E' [K03049; EC 2.7.7.6]
* ARM1_0840: DNA-directed RNA polymerase subunit F [K03051; EC 2.7.7.6]
* ARM1_0541: DNA-directed RNA polymerase subunit H [K03053; EC 2.7.7.6]
* ARM1_0154: DNA-directed RNA polymerase subunit K [K03055; EC 2.7.7.6]
* ARM1_0081: DNA-directed RNA polymerase subunit L [K03056; EC 2.7.7.6]
* ARM1_0167: DNA-directed RNA polymerase subunit N [K03058; EC 2.7.7.6]

The pathway described above: RNA polymerase - Microcaldota archaeon
KEGG pathway marv03020
Class: Genetic Information Processing > Transcription
